A KEGG organism pathway
Organism: Pseudalgibacter alginicilyticus (Prokaryotes > Bacteria > Bacteroidota > Pseudalgibacter)
Projected from a reference pathway through KEGG orthologs, so not all of it need apply to this organism.

[Reactions]
D-Glucose 1-phosphate => dTDP-glucose. dTTP + D-Glucose 1-phosphate <=> Diphosphate + dTDP-glucose (R02328, EC 2.7.7.24). Catalysed by glucose-1-phosphate thymidylyltransferase: APS56_10640, APS56_10825.
dTDP-glucose => dTDP-4-oxo-6-deoxy-D-glucose. dTDP-glucose <=> dTDP-4-oxo-6-deoxy-D-glucose + H2O (R06513, EC 4.2.1.46). Catalysed by dTDP-glucose 4,6-dehydratase: APS56_10750, APS56_10830.

This pathway is Acarbose and validamycin biosynthesis - Pseudalgibacter alginicilyticus.
KEGG pathway ahz00525
Class: Metabolism > Biosynthesis of other secondary metabolites
